[NiFe] hydrogenase maturation in Thermosinus carboxydivorans Nor1

Class: Protein modification. Proteins placed by automatic annotation (unreviewed entries).

Member. Genes: TcarDRAFT_0344 (A1HTY1)
  C-terminal L-cysteinyl-[HypE protein] + carbamoyl phosphate + ATP + H2O = C-terminal S-carboxamide-L-cysteinyl-[HypE protein] + AMP + phosphate + diphosphate + H(+) [RHEA:55636]
